Sphingolipid metabolism in Geotrichum candidum

Class: Lipid metabolism. Proteins placed by automatic annotation (unreviewed entries).

Member: 3-dehydrosphinganine reductase (EC 1.1.1.102). Genes: BN980_GECA05s01231g (A0A0J9X7G8)
  sphinganine + NADP(+) = 3-oxosphinganine + NADPH + H(+) [RHEA:22640]
Member: sphingolipid 8-(E)-desaturase (EC 1.14.19.18). Genes: BN980_GECA13s03475g (A0A0J9XF15)
  an N-acylsphing-4-enine + 2 Fe(II)-[cytochrome b5] + O2 + 2 H(+) = a (4E,8E)-4-sphinga-4,8-dienine ceramide + 2 Fe(III)-[cytochrome b5] + 2 H2O [RHEA:46280]
Member: sphingolipid 4-desaturase (EC 1.14.19.17). Genes: BN980_GECA21s00571g (A0A0J9XIK7)
  an N-acylsphinganine + 2 Fe(II)-[cytochrome b5] + O2 + 2 H(+) = an N-acylsphing-4-enine + 2 Fe(III)-[cytochrome b5] + 2 H2O [RHEA:46544]
Other members. Genes: BN980_GECA08s04459g (A0A0J9XC49), BN980_GECA17s02485g (A0A0J9XI18)
